# Glyoxylate and dicarboxylate metabolism - Alicyclobacillus mengziensis
KEGG pathway afx00630
Organism: Alicyclobacillus mengziensis (Prokaryotes > Bacteria > Bacilli > Alicyclobacillus)
Genes are placed on KEGG's reference pathway by orthology. The organism may not use every step.
Class: Metabolism > Carbohydrate metabolism

Glyoxylate cycle (module M00012, complete in this genome)
(1) Acetyl-CoA + Oxaloacetate <=> Citrate. Citrate + CoA <=> Acetyl-CoA + H2O + Oxaloacetate (R00351, EC 2.3.3.1, 2.3.3.5). Catalysed by citrate synthase: JZ786_17590, JZ786_18090.
(2) Citrate <=> cis-Aconitate. Citrate <=> cis-Aconitate + H2O (R01325, EC 4.2.1.3). Catalysed by aconitate hydratase: acnA (JZ786_08715), acnA (JZ786_19715).
(3) cis-Aconitate <=> Isocitrate. Isocitrate <=> cis-Aconitate + H2O (R01900, EC 4.2.1.3). Catalysed by aconitate hydratase: acnA.
(4) Isocitrate => Glyoxylate. Isocitrate <=> Succinate + Glyoxylate (R00479, EC 4.1.3.1). Catalysed by isocitrate/methylisocitrate lyase: aceA (JZ786_04660).
(5) Acetyl-CoA + Glyoxylate <=> (S)-Malate. (S)-Malate + CoA <=> Acetyl-CoA + H2O + Glyoxylate (R00472, EC 2.3.3.9). Catalysed by malate synthase: aceB (JZ786_04665).
(6) (S)-Malate <=> Oxaloacetate. (S)-Malate + NAD+ <=> Oxaloacetate + NADH + H+ (R00342, EC 1.1.1.37). Catalysed by malate dehydrogenase: mdh (JZ786_20355).

Further reactions
* Acetyl-CoA => Acetoacetyl-CoA. 2 Acetyl-CoA <=> CoA + Acetoacetyl-CoA (R00238, EC 2.3.1.9). Catalysed by acetyl-CoA C-acetyltransferase: JZ786_00575, JZ786_00745.
* Propanoyl-CoA => (S)-Methylmalonyl-CoA. ATP + Propanoyl-CoA + HCO3- <=> ADP + Orthophosphate + (S)-Methylmalonyl-CoA (R01859, EC 6.4.1.3). Catalysed by propionyl-CoA carboxylase beta subunit: JZ786_14715.
* (R)-Methylmalonyl-CoA <=> Succinyl-CoA (R00833, EC 5.4.99.2). Catalysed by methylmalonyl-CoA mutase, N-terminal domain: JZ786_14725; methylmalonyl-CoA mutase, C-terminal domain: mce (JZ786_14720).
* 2-Phosphoglycolate => Glycolate. 2-Phosphoglycolate + H2O <=> Glycolate + Orthophosphate (R01334, EC 3.1.3.18). Catalysed by phosphoglycolate phosphatase: JZ786_00605, JZ786_13960.
* Glycolate + Oxygen <=> Glyoxylate + Hydrogen peroxide (R00475, EC 1.1.3.15). Catalysed by glycolate dehydrogenase FAD-linked subunit: JZ786_00785, JZ786_08095; glycolate dehydrogenase FAD-binding subunit: JZ786_08085; glycolate dehydrogenase iron-sulfur subunit: JZ786_00790, JZ786_08090.
* Glyoxylate + L-Glutamate => 2-Oxoglutarate + Glycine. Glycine + 2-Oxoglutarate <=> Glyoxylate + L-Glutamate (R00372, EC 2.6.1.44). Catalysed by alanine-glyoxylate transaminase / serine-glyoxylate transaminase / serine-pyruvate transaminase: JZ786_22205.
* Glyoxylate => Glycine. L-Alanine + Glyoxylate <=> Pyruvate + Glycine (R00369, EC 2.6.1.44). Catalysed by alanine-glyoxylate transaminase / serine-glyoxylate transaminase / serine-pyruvate transaminase: JZ786_22205.
* Glycine => L-Serine. 5,10-Methylenetetrahydrofolate + Glycine + H2O <=> Tetrahydrofolate + L-Serine (R00945, EC 2.1.2.1). Catalysed by glycine hydroxymethyltransferase: JZ786_00610.
* L-Serine + Glyoxylate <=> Hydroxypyruvate + Glycine (R00588, EC 2.6.1.45). Catalysed by alanine-glyoxylate transaminase / serine-glyoxylate transaminase / serine-pyruvate transaminase: JZ786_22205.
* Hydroxypyruvate => D-Glycerate. D-Glycerate + NAD+ <=> Hydroxypyruvate + NADH + H+ (R01388, EC 1.1.1.26). Catalysed by glyoxylate reductase: JZ786_09155.
* Glycine => Ammonia. Glycine + Tetrahydrofolate + NAD+ <=> 5,10-Methylenetetrahydrofolate + Ammonia + CO2 + NADH + H+ (R01221, EC 1.4.1.27). Catalysed by glycine cleavage system P protein (glycine dehydrogenase) subunit 1: gcvPA (JZ786_15255); glycine cleavage system P protein (glycine dehydrogenase) subunit 2: gcvPB (JZ786_15250); dihydrolipoyl dehydrogenase: lpdA (JZ786_04270), lpdA (JZ786_14755); glycine cleavage system T protein (aminomethyltransferase): gcvT (JZ786_15260); glycine cleavage system H protein: gcvH (JZ786_14395).
* Formate <=> CO2. Formate + NAD+ <=> H+ + CO2 + NADH (R00519, EC 1.17.1.9). Catalysed by formate dehydrogenase major subunit: fdhF (JZ786_22435), fdhF (JZ786_01140), fdhF (JZ786_11165), fdhF (JZ786_19950).
* Glycolate => Glyoxylate. Glycolate + Acceptor <=> Glyoxylate + Reduced acceptor (R00476, EC 1.1.99.14). Catalysed by glycolate dehydrogenase FAD-linked subunit: JZ786_00785, JZ786_08095; glycolate dehydrogenase FAD-binding subunit: JZ786_08085; glycolate dehydrogenase iron-sulfur subunit: JZ786_00790, JZ786_08090.
* Glycolate <=> Glyoxylate. Glycolate + NAD+ <=> Glyoxylate + NADH + H+ (R00717, EC 1.1.1.26). Catalysed by glyoxylate reductase: JZ786_09155.
* L-Glutamate => L-Glutamine. ATP + L-Glutamate + Ammonia <=> ADP + Orthophosphate + L-Glutamine (R00253, EC 6.3.1.2). Catalysed by glutamine synthetase: glnA (JZ786_08220), glnA (JZ786_13090), JZ786_21060.
* Hydroxypyruvate <=> 2-Hydroxy-3-oxopropanoate (R01394, EC 5.3.1.22). Catalysed by hydroxypyruvate isomerase: JZ786_24050.
* D-Glycerate => 2-Phospho-D-glycerate. D-Glycerate + ATP <=> 2-Phospho-D-glycerate + ADP (R08572, EC 2.7.1.165). Catalysed by glycerate 2-kinase: JZ786_22530.
* Acetate => Acetyl-CoA. ATP + Acetate + CoA <=> AMP + Diphosphate + Acetyl-CoA (R00235, EC 6.2.1.1). Catalysed by acetyl-CoA synthetase: acs (JZ786_01020), acs (JZ786_03890), JZ786_08955.
* 4-Hydroxy-2-oxoglutarate <=> Pyruvate + Glyoxylate (R00470, EC 4.1.3.42). Catalysed by 2-dehydro-3-deoxyphosphogluconate aldolase / (4S)-4-hydroxy-2-oxoglutarate aldolase: JZ786_22370, JZ786_19460.
* N-Formylderivatives => Formate. Formamide + H2O <=> Formate + Ammonia (R00524, EC 3.5.1.49). Catalysed by formamidase: JZ786_13325.
* N-Formylderivatives => Formate. L-Formylkynurenine + H2O <=> Formate + L-Kynurenine (R01959, EC 3.5.1.9). Catalysed by arylformamidase: JZ786_08900.

Compounds on the reference map, across all species
Oxygen; CO2; Ammonia; Pyruvate; Acetyl-CoA; L-Glutamate; 2-Oxoglutarate; Hydrogen peroxide; Acetate; Oxaloacetate; Glycine; Succinate; Glyoxylate; Formate; L-Glutamine; L-Serine; Succinyl-CoA; Propanoyl-CoA; Glycerone phosphate; Butanoyl-CoA; (S)-Malate; Citrate; Glycolate; Hydroxypyruvate; 3-Phospho-D-glycerate; Oxalate; D-Glycerate; Glycolaldehyde; Isocitrate; Oxalyl-CoA; Acetoacetyl-CoA; cis-Aconitate; meso-Tartaric acid; 2-Phospho-D-glycerate; (S)-Methylmalonyl-CoA; Formyl-CoA; Crotonoyl-CoA; Pentanoyl-CoA; (R,R)-Tartaric acid; Dihydroxyfumarate; 2-Phosphoglycolate; 4-Hydroxy-2-oxoglutarate; 2-Hydroxy-3-oxopropanoate; D-Ribulose 1,5-bisphosphate; (R)-Methylmalonyl-CoA; Ethylene glycol; Mesaconate; 3-Ethylmalate; 3-Oxalomalate; 3-Propylmalate; Formyl phosphate; 2-Hydroxy-3-oxoadipate; 2-Hydroxy-3-oxosuccinate; trans-2,3-Epoxysuccinate; (R)-3-Hydroxybutanoyl-CoA; L-threo-3-Methylaspartate; L-Malyl-CoA; L-erythro-3-Methylmalyl-CoA; 2-Methylfumaryl-CoA; N-Formylderivatives; (2S)-Ethylmalonyl-CoA; (2S)-Methylsuccinyl-CoA; (2R)-Ethylmalonyl-CoA; D-Ribulose 1-phosphate

Modules complete in this genome
* Glyoxylate cycle (M00012)
* Glycine cleavage system (M00621)

Related pathways
* Glycolysis / Gluconeogenesis; Citrate cycle (TCA cycle); Pentose phosphate pathway; Ascorbate and aldarate metabolism; Fatty acid degradation; Purine metabolism; Alanine, aspartate and glutamate metabolism; Glycine, serine and threonine metabolism; Pyruvate metabolism; Carbon fixation by Calvin cycle; Vitamin B6 metabolism; Nitrogen metabolism
